Organism: Sediminibacterium goheungense. Proteins placed by automatic annotation (unreviewed entries).

Member: 3-hydroxyacyl-CoA dehydrogenase (EC 1.1.1.35). Genes: BC659_2290 (A0A4R6IYM6)
  a (3S)-3-hydroxyacyl-CoA + NAD(+) = a 3-oxoacyl-CoA + NADH + H(+) [RHEA:22432]

Pathway: fatty acid beta-oxidation (lipid metabolism) in Sediminibacterium goheungense.
